Organism: Rhodococcus xishaensis. Proteins placed by automatic annotation (unreviewed entries).

Member: ethanolamine ammonia-lyase (EC 4.3.1.7). Genes: eutB (EGT50_12340, A0A3S3A707), eutC (EGT50_12335, A0A3S3ZHR4)
  ethanolamine = acetaldehyde + NH4(+) [RHEA:15313]

Pathway: ethanolamine degradation (amine and polyamine degradation) in Rhodococcus xishaensis.
